# beta-Alanine metabolism - Arachis ipaensis
KEGG pathway aip00410
Organism: Arachis ipaensis (Eukaryotes > Plants > Eudicots > Pea family)
Genes are placed on KEGG's reference pathway by orthology. The organism may not use every step.
Class: Metabolism > Metabolism of other amino acids

Pyrimidine degradation, uracil => beta-alanine, thymine => 3-aminoisobutanoate (module M00046, complete in this genome):
1) Uracil <=> 5,6-Dihydrouracil. 5,6-Dihydrouracil + NADP+ <=> Uracil + NADPH + H+ (R00978, EC 1.3.1.2). Catalysed by dihydropyrimidine dehydrogenase (NADP+): PYD1 (107644107).
2) 5,6-Dihydrouracil <=> 3-Ureidopropionate. 5,6-Dihydrouracil + H2O <=> 3-Ureidopropionate (R02269, EC 3.5.2.2). Catalysed by dihydropyrimidinase: 107629058, PYD2 (107629060).
3) 3-Ureidopropionate <=> beta-Alanine. 3-Ureidopropionate + H2O <=> beta-Alanine + CO2 + Ammonia (R00905, EC 3.5.1.6). Catalysed by beta-ureidopropionase: BETA-UP (107631065).
4) New starting compound: Thymine => (R)-5,6-Dihydrothymine. (R)-5,6-Dihydrothymine + NADP+ <=> Thymine + NADPH + H+ (R01415, EC 1.3.1.2). Catalysed by dihydropyrimidine dehydrogenase (NADP+): PYD1.
5) (R)-5,6-Dihydrothymine => (R)-3-Ureidoisobutyrate. (R)-5,6-Dihydrothymine + H2O <=> (R)-3-Ureidoisobutyrate (R03055, EC 3.5.2.2). Catalysed by dihydropyrimidinase: 107629058, PYD2.
6) (R)-3-Ureidoisobutyrate => (R)-3-Amino-2-methylpropanoate. (R)-3-Ureidoisobutyrate + H2O <=> (R)-3-Amino-2-methylpropanoate + CO2 + Ammonia (R04666, EC 3.5.1.6). Catalysed by beta-ureidopropionase: BETA-UP.

Malonate semialdehyde pathway, propanoyl-CoA => acetyl-CoA (module M00013, partly present):
1) Propanoyl-CoA <=> Propenoyl-CoA. Propanoyl-CoA + Oxygen <=> Propenoyl-CoA + Hydrogen peroxide (R12356, EC 1.3.3.6). Catalysed by acyl-CoA oxidase: 107642578, 107629802, ACX2 (107631105), ACX4 (107625761), 107629823.
2) Propenoyl-CoA <=> 3-Hydroxypropionyl-CoA. 3-Hydroxypropionyl-CoA <=> Propenoyl-CoA + H2O (R03045, EC 4.2.1.17). Catalysed by enoyl-CoA hydratase: ECHIA (107639255).
3) 3-Hydroxypropionyl-CoA <=> 3-Hydroxypropanoate. 3-Hydroxypropanoate + CoA <=> 3-Hydroxypropionyl-CoA + H2O (R03158, EC 3.1.2.4). Catalysed by 3-hydroxyisobutyryl-CoA hydrolase: 107605422, 107623621, 107608001, 107624812, 107630315, 107644694, 107618198, 107641472, 110272164.
4) 3-Hydroxypropanoate <=> 3-Oxopropanoate. 3-Hydroxypropanoate + NAD+ <=> 3-Oxopropanoate + NADH + H+ (R01608, EC 1.1.1.59). Catalysed by 3-hydroxyisobutyrate/3-hydroxypropionate dehydrogenase: 107638855.
5) 3-Oxopropanoate => Acetyl-CoA. 3-Oxopropanoate + CoA + NAD+ <=> Acetyl-CoA + CO2 + NADH + H+ (R00705, EC 1.2.1.18, 1.2.1.27). Catalysed by malonate-semialdehyde dehydrogenase (acetylating) / methylmalonate-semialdehyde dehydrogenase: 107631380, ALDH6B2 (107631055). Alternatively: 3-Oxopropanoate + CoA + NADP+ <=> Acetyl-CoA + CO2 + NADPH + H+ (R00706, EC 1.2.1.18). Catalysed by malonate-semialdehyde dehydrogenase (acetylating) / methylmalonate-semialdehyde dehydrogenase: 107631380, ALDH6B2.

Further reactions:
  beta-Alanine => Pantothenate. ATP + (R)-Pantoate + beta-Alanine <=> AMP + Diphosphate + Pantothenate (R02473, EC 6.3.2.1). Catalysed by pantoate--beta-alanine ligase: PANC (107613553).
  L-Aspartate => beta-Alanine. L-Aspartate <=> beta-Alanine + CO2 (R00489, EC 4.1.1.15). Catalysed by glutamate decarboxylase: 107644071, 107638234, 107631418, 107609559.
  Malonyl-CoA => Acetyl-CoA. Malonyl-CoA <=> Acetyl-CoA + CO2 (R00233, EC 4.1.1.9). Catalysed by malonyl-CoA decarboxylase: 107623353.
  Spermine => Spermidine + 3-Aminopropanal. Spermine + Oxygen + H2O <=> Spermidine + 3-Aminopropanal + Hydrogen peroxide (R09076, EC 1.5.3.16, 1.5.3.17). Catalysed by spermine oxidase: PAO5 (107643022), 107630372; polyamine oxidase: 107614549, 107629684; polyamine oxidase: PAO4 (107631405), 107610087.
  3-Aminopropanal => beta-Alanine. 3-Aminopropanal + NAD+ + H2O <=> beta-Alanine + NADH + H+ (R00904, EC 1.2.1.3). Catalysed by aldehyde dehydrogenase (NAD+): ALDH3F1 (107625292), 107629027, 107642833, 107644014, 107609401, 107630921, 107611917, 107631463, 107606046, 107632337; aldehyde dehydrogenase family 7 member A1: ALDH7B4 (107630450).
  Spermidine => 1,3-Diaminopropane + 4-Aminobutyraldehyde. Spermidine + Oxygen + H2O <=> 1,3-Diaminopropane + 4-Aminobutyraldehyde + Hydrogen peroxide (R01914, EC 1.5.3.14). Catalysed by polyamine oxidase: 107614549, 107629684.
  4-Aminobutyraldehyde => 4-Aminobutanoate. 4-Aminobutyraldehyde + NAD+ + H2O <=> 4-Aminobutanoate + NADH + H+ (R02549, EC 1.2.1.3). Catalysed by aldehyde dehydrogenase (NAD+): ALDH3F1, 107629027, 107642833, 107644014, 107609401, 107630921, 107611917, 107631463, 107606046, 107632337; aldehyde dehydrogenase family 7 member A1: ALDH7B4.
  1,3-Diaminopropane => 3-Aminopropanal. 1,3-Diaminopropane + Oxygen + H2O <=> 3-Aminopropanal + Ammonia + Hydrogen peroxide (R03139, EC 1.4.3.21). Catalysed by primary-amine oxidase: 107629396, 107618244, 107618246, AO1 (107618247), 107637855, 107643313, 107613021, 107639382, 107629880.
  Spermidine => 3-Aminopropanal. Spermidine + Oxygen + H2O <=> Putrescine + 3-Aminopropanal + Hydrogen peroxide (R09077, EC 1.5.3.17). Catalysed by polyamine oxidase: PAO4, 107610087.

Modules complete in this genome:
  Pyrimidine degradation, uracil => beta-alanine, thymine => 3-aminoisobutanoate (M00046)
